# RNA polymerase - Marinobacter psychrophilus
KEGG pathway mpq03020
Organism: Marinobacter psychrophilus (Prokaryotes > Bacteria > other Gammaproteobacteria > Marinobacter)
The steps and any description are KEGG's general ones. This genome's genes are matched to them by orthology.
Class: Genetic Information Processing > Transcription

Genes:
* rpoB (ABA45_03175): DNA-directed RNA polymerase subunit beta [K03043; EC 2.7.7.6]
* ABA45_03180: DNA-directed RNA polymerase subunit beta' [K03046; EC 2.7.7.6]
* ABA45_03330: DNA-directed RNA polymerase subunit alpha [K03040; EC 2.7.7.6]
* ABA45_02865: DNA-directed RNA polymerase subunit omega [K03060; EC 2.7.7.6]
